Organism: Glossina austeni. Proteins placed by automatic annotation (unreviewed entries).

Sub-pathway: AMP from IMP
Step 1 of 2: adenylosuccinate synthase (EC 6.3.4.4). Genes: GAUT029565 (A0A1A9V8T2), GAUT029573 (A0A1A9V8T8), GAUT039610 (A0A1A9VK19)
  IMP + L-aspartate + GTP = N(6)-(1,2-dicarboxyethyl)-AMP + GDP + phosphate + 2 H(+) [RHEA:15753]
Step 2 of 2: adenylosuccinate lyase (EC 4.3.2.2). Genes: GAUT026135 (A0A1A9V512)
  N(6)-(1,2-dicarboxyethyl)-AMP = fumarate + AMP [RHEA:16853]
  (2S)-2-[5-amino-1-(5-phospho-beta-D-ribosyl)imidazole-4-carboxamido]succinate = 5-amino-1-(5-phospho-beta-D-ribosyl)imidazole-4-carboxamide + fumarate [RHEA:23920]
Step 2 of 2: adenylosuccinate lyase (EC 4.3.2.2). Genes: GAUT039756 (A0A1A9VKF5)
  (2S)-2-[5-amino-1-(5-phospho-beta-D-ribosyl)imidazole-4-carboxamido]succinate = 5-amino-1-(5-phospho-beta-D-ribosyl)imidazole-4-carboxamide + fumarate [RHEA:23920]
  N(6)-(1,2-dicarboxyethyl)-AMP = fumarate + AMP [RHEA:16853]

Pathway: AMP biosynthesis via de novo pathway (purine metabolism) in Glossina austeni.
